# Phenylalanine, tyrosine and tryptophan biosynthesis - Pseudomonas lundensis
KEGG pathway plq00400
Organism: Pseudomonas lundensis (Prokaryotes > Bacteria > other Gammaproteobacteria > Pseudomonas)
The steps and any description are KEGG's general ones. This genome's genes are matched to them by orthology.
Class: Metabolism > Amino acid metabolism

Shikimate pathway, phosphoenolpyruvate + erythrose-4P => chorismate (module M00022, complete in this genome)
(1) Phosphoenolpyruvate + D-Erythrose 4-phosphate => 2-Dehydro-3-deoxy-D-arabino-heptonate 7-phosphate. Phosphoenolpyruvate + D-Erythrose 4-phosphate + H2O <=> 2-Dehydro-3-deoxy-D-arabino-heptonate 7-phosphate + Orthophosphate (R01826, EC 2.5.1.54). Catalysed by 3-deoxy-7-phosphoheptulonate synthase: AA042_00240, AA042_02575, AA042_03240.
(2) 2-Dehydro-3-deoxy-D-arabino-heptonate 7-phosphate => 3-Dehydroquinate. 2-Dehydro-3-deoxy-D-arabino-heptonate 7-phosphate <=> 3-Dehydroquinate + Orthophosphate (R03083, EC 4.2.3.4). Catalysed by 3-dehydroquinate synthase: AA042_12000.
(3) 3-Dehydroquinate <=> 3-Dehydroshikimate. 3-Dehydroquinate <=> 3-Dehydroshikimate + H2O (R03084, EC 4.2.1.10). Catalysed by 3-dehydroquinate dehydratase II: AA042_13190.
(4) 3-Dehydroshikimate <=> Shikimate. Shikimate + NADP+ <=> 3-Dehydroshikimate + NADPH + H+ (R02413, EC 1.1.1.25). Catalysed by shikimate dehydrogenase: AA042_10280.
(5) Shikimate => Shikimate 3-phosphate. ATP + Shikimate <=> ADP + Shikimate 3-phosphate (R02412, EC 2.7.1.71). Catalysed by shikimate kinase: AA042_11995.
(6) Shikimate 3-phosphate <=> 5-O-(1-Carboxyvinyl)-3-phosphoshikimate. Phosphoenolpyruvate + Shikimate 3-phosphate <=> Orthophosphate + 5-O-(1-Carboxyvinyl)-3-phosphoshikimate (R03460, EC 2.5.1.19). Catalysed by cyclohexadieny/prephenate dehydrogenase / 3-phosphoshikimate 1-carboxyvinyltransferase: AA042_01915.
(7) 5-O-(1-Carboxyvinyl)-3-phosphoshikimate => Chorismate. 5-O-(1-Carboxyvinyl)-3-phosphoshikimate <=> Chorismate + Orthophosphate (R01714, EC 4.2.3.5). Catalysed by chorismate synthase: AA042_18655.

Tryptophan biosynthesis, chorismate => tryptophan (module M00023, complete in this genome)
(1) Chorismate => Anthranilate. Chorismate + Ammonia <=> Anthranilate + Pyruvate + H2O (R00985, EC 4.1.3.27). Catalysed by anthranilate synthase component I: AA042_07675; anthranilate synthase component II: AA042_07670. Alternatively: Chorismate + L-Glutamine <=> Anthranilate + Pyruvate + L-Glutamate (R00986, EC 4.1.3.27). Catalysed by anthranilate synthase component I: AA042_07675; anthranilate synthase component II: AA042_07670.
(2) Anthranilate <=> N-(5-Phospho-D-ribosyl)anthranilate. N-(5-Phospho-D-ribosyl)anthranilate + Diphosphate <=> Anthranilate + 5-Phospho-alpha-D-ribose 1-diphosphate (R01073, EC 2.4.2.18). Catalysed by anthranilate phosphoribosyltransferase: AA042_07665.
(3) N-(5-Phospho-D-ribosyl)anthranilate <=> 1-(2-Carboxyphenylamino)-1-deoxy-D-ribulose 5-phosphate (R03509, EC 5.3.1.24). Catalysed by phosphoribosylanthranilate isomerase: AA042_19430.
(4) 1-(2-Carboxyphenylamino)-1-deoxy-D-ribulose 5-phosphate <=> Indoleglycerol phosphate. 1-(2-Carboxyphenylamino)-1-deoxy-D-ribulose 5-phosphate <=> Indoleglycerol phosphate + CO2 + H2O (R03508, EC 4.1.1.48). Catalysed by indole-3-glycerol phosphate synthase: trpC (AA042_07660).
(5) Indoleglycerol phosphate <=> L-Tryptophan. L-Serine + Indoleglycerol phosphate <=> L-Tryptophan + D-Glyceraldehyde 3-phosphate + H2O (R02722, EC 4.2.1.20). Catalysed by tryptophan synthase alpha chain: AA042_09165; tryptophan synthase beta chain: AA042_09160.

Phenylalanine biosynthesis, chorismate => phenylpyruvate => phenylalanine (module M00024, complete in this genome)
(1) Chorismate <=> Prephenate (R01715, EC 5.4.99.5). Catalysed by chorismate mutase / prephenate dehydratase: AA042_01925.
(2) Prephenate => Phenylpyruvate. Prephenate <=> Phenylpyruvate + H2O + CO2 (R01373, EC 4.2.1.51). Catalysed by chorismate mutase / prephenate dehydratase: AA042_01925.
(3) Phenylpyruvate <=> L-Phenylalanine. L-Phenylalanine + 2-Oxoglutarate <=> Phenylpyruvate + L-Glutamate (R00694, EC 2.6.1.1, 2.6.1.57, 2.6.1.9). Catalysed by aspartate aminotransferase: AA042_18080; histidinol-phosphate aminotransferase: AA042_14795, AA042_01920; aromatic-amino-acid transaminase: AA042_19005.

Tyrosine biosynthesis, chorismate => arogenate => tyrosine (module M00040, complete in this genome)
(1) Chorismate <=> Prephenate. Reaction R01715 (AA042_01925), as in step 1 of module M00024.
(2) Prephenate => L-Arogenate. Oxaloacetate + L-Arogenate <=> L-Aspartate + Prephenate (R01731, EC 2.6.1.57). Catalysed by aromatic-amino-acid transaminase: AA042_19005.
(3) L-Arogenate => L-Tyrosine. L-Arogenate + NAD+ <=> L-Tyrosine + CO2 + NADH + H+ (R00732, EC 1.3.1.43). Catalysed by cyclohexadieny/prephenate dehydrogenase / 3-phosphoshikimate 1-carboxyvinyltransferase: AA042_01915.

Tyrosine biosynthesis, chorismate => HPP => tyrosine (module M00025, partly present)
(1) Chorismate <=> Prephenate. Reaction R01715 (AA042_01925), as in step 1 of module M00024.
(2) Prephenate <=> 3-(4-Hydroxyphenyl)pyruvate. Prephenate + NAD+ <=> 3-(4-Hydroxyphenyl)pyruvate + CO2 + NADH + H+ (R01728, EC 1.3.1.12). Catalysed by cyclohexadieny/prephenate dehydrogenase / 3-phosphoshikimate 1-carboxyvinyltransferase: AA042_01915.
(3) 3-(4-Hydroxyphenyl)pyruvate <=> L-Tyrosine. L-Tyrosine + 2-Oxoglutarate <=> 3-(4-Hydroxyphenyl)pyruvate + L-Glutamate (R00734, EC 2.6.1.1, 2.6.1.57, 2.6.1.9). Catalysed by aspartate aminotransferase: AA042_18080; histidinol-phosphate aminotransferase: AA042_14795, AA042_01920; aromatic-amino-acid transaminase: AA042_19005.

Further reactions
L-Arogenate => L-Phenylalanine. L-Arogenate <=> L-Phenylalanine + H2O + CO2 (R00691, EC 4.2.1.51). Catalysed by chorismate mutase / prephenate dehydratase: AA042_01925.
Shikimate <=> 3-Dehydroshikimate. Shikimate + PQQ <=> 3-Dehydroshikimate + PQQH2 (R02415, EC 1.1.5.8). Catalysed by quinate dehydrogenase (quinone): AA042_19150.
Indoleglycerol phosphate <=> Indole. Indoleglycerol phosphate <=> Indole + D-Glyceraldehyde 3-phosphate (R02340, EC 4.2.1.20). Catalysed by tryptophan synthase alpha chain: AA042_09165; tryptophan synthase beta chain: AA042_09160.
Indole => L-Tryptophan. L-Serine + Indole <=> L-Tryptophan + H2O (R00674, EC 4.2.1.20). Catalysed by tryptophan synthase alpha chain: AA042_09165; tryptophan synthase beta chain: AA042_09160.
L-Phenylalanine => L-Tyrosine. Tetrahydrobiopterin + L-Phenylalanine + Oxygen <=> Dihydrobiopterin + L-Tyrosine + H2O (R01795, EC 1.14.16.1). Catalysed by phenylalanine-4-hydroxylase: AA042_18090.
Quinate <=> 3-Dehydroquinate. Quinate + PQQ <=> PQQH2 + 3-Dehydroquinate (R01873, EC 1.1.5.8). Catalysed by quinate dehydrogenase (quinone): AA042_19150.

Modules complete in this genome
Shikimate pathway, phosphoenolpyruvate + erythrose-4P => chorismate (M00022)
Tryptophan biosynthesis, chorismate => tryptophan (M00023)
Phenylalanine biosynthesis, chorismate => phenylpyruvate => phenylalanine (M00024)
Tyrosine biosynthesis, chorismate => arogenate => tyrosine (M00040)
